Citric acid cycle in Clostridium innocuum I46
Subsystem of AGORA2 Clostridium innocuum I46, a genome-scale metabolic model of Clostridium innocuum I46, version 2.01. It holds 14 reactions and 5 genes.

reaction | equation | compartment | EC | gene rule | PMID
ACONTa: aconitase (half-reaction A, Citrate hydro-lyase) | Citrate <-> cis-Aconitate + H2O | cytosol | 4.2.1.3 | unknown gene and Clostridium_innocuum_I46__.RAST.CDS.132 | -
ACONTb: aconitase (half-reaction B, Isocitrate hydro-lyase) | cis-Aconitate + H2O <-> Isocitrate | cytosol | 4.2.1.3 | unknown gene and Clostridium_innocuum_I46__.RAST.CDS.132 | -
ICDHx: isocitrate dehydrogenase NAD | Isocitrate + NAD+ <-> 2-Oxoglutarate + CO2 + NADH | cytosol | 1.1.1.41 | Clostridium_innocuum_I46__.RAST.CDS.134 | -
ICDHyr: isocitrate dehydrogenase (NADP) | Isocitrate + NADP+ <-> 2-Oxoglutarate + CO2 + NADPH | cytosol | 1.1.1.42 | - | -
OAASr: Oxaloacetate synthase, reversible | Citrate + CoA + H+ <-> Acetyl-CoA + H2O + Oxaloacetate | cytosol | 2.3.3.1, 2.3.3.3, 4.1.3.7 | Clostridium_innocuum_I46__.RAST.CDS.133 | -
MDH: Malate Dehydrogenase | L-malate + NAD+ <-> H+ + NADH + Oxaloacetate | cytosol | 1.1.1.299, 1.1.1.37 | - | -
PPCKr: phosphoenolpyruvate carboxykinase | ATP + Oxaloacetate <-> ADP + CO2 + Phosphoenolpyruvate | cytosol | 4.1.1.49 | Clostridium_innocuum_I46__.RAST.CDS.1968 | -
SUCD4: succinate dehyrdogenase | FADH2 + Ubiquinone-8 <-> FAD + Ubiquinol-8 | cytosol | 1.3.99.1 | - | -
FRD2: fumarate reductase | Fumarate + Menaquinol 8 -> Menaquinone 8 + Succinate | cytosol | 1.3.99.1 | - | -
SUCD1: succinate dehydrogenase | FAD + Succinate <-> FADH2 + Fumarate | cytosol | 1.3.5.2 | - | -
FRD3: fumarate reductase | 2-Demethylmenaquinol 8 + Fumarate -> 2-Demethylmenaquinone 8 + Succinate | cytosol | 1.3.99.1 | - | -
SUCDi: succinate dehydrogenase (irreversible) | Ubiquinone-8 + Succinate -> Fumarate + Ubiquinol-8 | cytosol | 1.3.5.2 | - | -
FRD7: fumarate reductase | Fumarate + Ubiquinol-8 -> Ubiquinone-8 + Succinate | cytosol | 1.3.99.1 | - | -
FUM: Fumarase | Fumarate + H2O <-> L-malate | cytosol | 4.2.1.2 | Clostridium_innocuum_I46__.RAST.CDS.2010 | -